Glycerol degradation via glycerol kinase pathway in Paenibacillus borealis

Class: Polyol metabolism. Proteins placed by automatic annotation (unreviewed entries).

Sub-pathway: sn-glycerol 3-phosphate from glycerol
Step 1 of 1: glycerol kinase (EC 2.7.1.30). Genes: glpK (PBOR_23505, A0A089LHK9)
  glycerol + ATP = sn-glycerol 3-phosphate + ADP + H(+) [RHEA:21644]
